L-fucose degradation in Escherichia coli O139:H28 str. E24377A

Class: Carbohydrate degradation. Proteins placed by automatic annotation (unreviewed entries).

Sub-pathway: L-lactaldehyde and glycerone phosphate from L-fucose
Step 2 of 3: L-fuculokinase (EC 2.7.1.51). Genes: fucK (EcE24377A_3108, A7ZQP7)
  L-fuculose + ATP = L-fuculose 1-phosphate + ADP + H(+) [RHEA:12376]
Step 3 of 3: L-fuculose-phosphate aldolase (EC 4.1.2.17). Genes: fucA (EcE24377A_3105, A7ZQP4)
  L-fuculose 1-phosphate = (S)-lactaldehyde + dihydroxyacetone phosphate [RHEA:12933]
